# Cell cycle organisation > cell cycle control

Organism: Digitaria exilis
Source: MapMan bin assignment (PLAZA 5.0)

Cell cycle organisation > cell cycle control > cyclin-dependent regulation (112):
- Dexi1A01G0001970
- Dexi1A01G0002460
- Dexi1A01G0002930
- Dexi1A01G0003060
- Dexi1A01G0006120
- Dexi1A01G0019650
- Dexi1A01G0022110
- Dexi1A01G0028310
- Dexi1B01G0002030
- Dexi1B01G0002400
- Dexi1B01G0003030
- Dexi1B01G0003150
- Dexi1B01G0005830
- Dexi1B01G0018260
- Dexi1B01G0020560
- Dexi1B01G0020820
- Dexi1B01G0027110
- Dexi2A01G0013030
- Dexi2A01G0016580
- Dexi2A01G0020090
- Dexi2A01G0022210
- Dexi2A01G0022400
- Dexi2A01G0029910
- Dexi2A01G0033600
- Dexi2B01G0012170
- Dexi2B01G0015620
- Dexi2B01G0018890
- Dexi2B01G0020680
- Dexi2B01G0020920
- Dexi2B01G0028820
- Dexi2B01G0032290
- Dexi3A01G0001100
- Dexi3A01G0006950
- Dexi3A01G0025190
- Dexi3A01G0029950
- Dexi3A01G0033880
- Dexi3B01G0001230
- Dexi3B01G0006940
- Dexi3B01G0020710
- Dexi3B01G0025830
- Dexi3B01G0031190
- Dexi3B01G0035300
- Dexi3B01G0035510
- Dexi4A01G0008320
- Dexi4A01G0013860
- Dexi4A01G0013870
- Dexi4A01G0023180
- Dexi4A01G0024230
- Dexi4B01G0008680
- Dexi4B01G0013900
- Dexi4B01G0013910
- Dexi4B01G0022660
- Dexi4B01G0023600
- Dexi5A01G0000630
- Dexi5A01G0013340
- Dexi5A01G0030040
- Dexi5A01G0034370
- Dexi5A01G0039340
- Dexi5B01G0000610
- Dexi5B01G0013590
- Dexi5B01G0030370
- Dexi5B01G0034440
- Dexi5B01G0039010
- Dexi6A01G0016230
- Dexi6A01G0018160
- Dexi6A01G0018630
- Dexi6B01G0014930
- Dexi6B01G0016790
- Dexi7A01G0014290
- Dexi7A01G0015600
- Dexi7A01G0019670
- Dexi7B01G0015160
- Dexi7B01G0015170
- Dexi7B01G0016320
- Dexi7B01G0020130
- Dexi7B01G0020450
- Dexi8A01G0015370
- Dexi8A01G0018440
- Dexi8B01G0016910
- Dexi9A01G0003090
- Dexi9A01G0016250
- Dexi9A01G0016440
- Dexi9A01G0027630
- Dexi9A01G0028750
- Dexi9A01G0028760
- Dexi9A01G0033470
- Dexi9A01G0041770
- Dexi9A01G0042470
- Dexi9A01G0043800
- Dexi9A01G0047140
- Dexi9A01G0047800
- Dexi9B01G0002840
- Dexi9B01G0011930
- Dexi9B01G0012120
- Dexi9B01G0020430
- Dexi9B01G0026550
- Dexi9B01G0027630
- Dexi9B01G0027640
- Dexi9B01G0032330
- Dexi9B01G0040920
- Dexi9B01G0041590
- Dexi9B01G0043010
- Dexi9B01G0046550
- Dexi9B01G0047140
- Dexi9B01G0048950
- DexiUA01G0004740
- DexiUA01G0007290
- DexiUA01G0007330
- DexiUA01G0016310
- DexiUA01G0025780
- DexiUA01G0027090
- DexiUA01G0027200

Cell cycle organisation > cell cycle control > regulation (41):
Dexi1A01G0003260, Dexi1A01G0016240, Dexi1A01G0026930, Dexi1B01G0003360, Dexi1B01G0015140, Dexi1B01G0025780, Dexi2A01G0025190, Dexi2B01G0023700, Dexi3A01G0003570, Dexi3A01G0030380, Dexi3A01G0034570, Dexi3B01G0003590, Dexi3B01G0031680, Dexi3B01G0036320, Dexi4A01G0009970, Dexi4A01G0013910, Dexi4B01G0010320, Dexi4B01G0013960, Dexi5A01G0023290, Dexi5A01G0027710, Dexi5B01G0019130, Dexi5B01G0023560, Dexi5B01G0027900, Dexi6A01G0019770, Dexi6B01G0018790,
Dexi7A01G0000200, Dexi7A01G0006110, Dexi7B01G0000920, Dexi7B01G0007000, Dexi8A01G0011330, Dexi8B01G0010340, Dexi9A01G0006130, Dexi9A01G0015900, Dexi9A01G0022360, Dexi9A01G0027980, Dexi9A01G0046910, Dexi9B01G0012500, Dexi9B01G0021820, Dexi9B01G0026880, Dexi9B01G0046180, DexiUA01G0018210

Identifier: 13.1
Parent bin: Cell cycle organisation
Child terms with annotated genes: Cell cycle organisation > cell cycle control > cyclin-dependent regulation (112); Cell cycle organisation > cell cycle control > regulation (41)
